Organism: Pseudidiomarina donghaiensis. Proteins placed by automatic annotation (unreviewed entries).

Sub-pathway: XMP from xanthine
Step 1 of 1: xanthine phosphoribosyltransferase (EC 2.4.2.22); hypoxanthine phosphoribosyltransferase (EC 2.4.2.8). Genes: gpt (CWE24_04285, A0A432XLW7)
  XMP + diphosphate = xanthine + 5-phospho-alpha-D-ribose 1-diphosphate [RHEA:10800]
  IMP + diphosphate = hypoxanthine + 5-phospho-alpha-D-ribose 1-diphosphate [RHEA:17973]
  GMP + diphosphate = guanine + 5-phospho-alpha-D-ribose 1-diphosphate [RHEA:25424]

Pathway: XMP biosynthesis via salvage pathway (purine metabolism) in Pseudidiomarina donghaiensis.
